MapMan bin: Protein biosynthesis > ribosome biogenesis > rRNA biosynthesis > ITS2 rRNA removal > pre-rRNA cleavage factor (LAS1)
Species: Cucumis sativus L.
Database: MapMan bin assignment (PLAZA 5.0)
Identifier: 17.1.1.9.1
Parent bin: Protein biosynthesis > ribosome biogenesis > rRNA biosynthesis > ITS2 rRNA removal

Genes assigned to this bin (1):
- CsaV3_6G038870
